Peptidoglycan biosynthesis in Euzebyella marina

Class: Cell wall biogenesis. Proteins placed by automatic annotation (unreviewed entries).

Member: D-alanine--D-alanine ligase (EC 6.3.2.4). Genes: ddl (D1013_06285, A0A3G2LBJ8)
  2 D-alanine + ATP = D-alanyl-D-alanine + ADP + phosphate + H(+) [RHEA:11224]
Member: UDP-N-acetylmuramate dehydrogenase (EC 1.3.1.98). Genes: murB (D1013_06170, A0A3G2L411)
  UDP-N-acetyl-alpha-D-muramate + NADP(+) = UDP-N-acetyl-3-O-(1-carboxyvinyl)-alpha-D-glucosamine + NADPH + H(+) [RHEA:12248]
Member: glutamate racemase (EC 5.1.1.3). Genes: murI (D1013_05160, A0A3G2L3F1)
  L-glutamate = D-glutamate [RHEA:12813]
Member: UDP-N-acetylmuramoyl-L-alanine--D-glutamate ligase (EC 6.3.2.9). Genes: murD (D1013_05760, A0A3G2L3T6)
  UDP-N-acetyl-alpha-D-muramoyl-L-alanine + D-glutamate + ATP = UDP-N-acetyl-alpha-D-muramoyl-L-alanyl-D-glutamate + ADP + phosphate + H(+) [RHEA:16429]
Member: UDP-N-acetylglucosamine 1-carboxyvinyltransferase (EC 2.5.1.7). Genes: murA (D1013_13595, A0A3G2L7U4)
  phosphoenolpyruvate + UDP-N-acetyl-alpha-D-glucosamine = UDP-N-acetyl-3-O-(1-carboxyvinyl)-alpha-D-glucosamine + phosphate [RHEA:18681]
Member: UDP-N-acetylmuramate--L-alanine ligase (EC 6.3.2.8). Genes: murC (D1013_05775, A0A3G2L3U5)
  UDP-N-acetyl-alpha-D-muramate + L-alanine + ATP = UDP-N-acetyl-alpha-D-muramoyl-L-alanine + ADP + phosphate + H(+) [RHEA:23372]
Member: UDP-N-acetylmuramoyl-L-alanyl-D-glutamate--2,6-diaminopimelate ligase (EC 6.3.2.13). Genes: murE (D1013_05750, A0A3G2L3Q0)
  UDP-N-acetyl-alpha-D-muramoyl-L-alanyl-D-glutamate + meso-2,6-diaminopimelate + ATP = UDP-N-acetyl-alpha-D-muramoyl-L-alanyl-gamma-D-glutamyl-meso-2,6-diaminopimelate + ADP + phosphate + H(+) [RHEA:23676]
Member: UDP-N-acetylmuramoyl-tripeptide--D-alanyl-D-alanine ligase (EC 6.3.2.10). Genes: murF (D1013_05085, A0A3G2L3J6)
  D-alanyl-D-alanine + UDP-N-acetyl-alpha-D-muramoyl-L-alanyl-gamma-D-glutamyl-meso-2,6-diaminopimelate + ATP = UDP-N-acetyl-alpha-D-muramoyl-L-alanyl-gamma-D-glutamyl-meso-2,6-diaminopimeloyl-D-alanyl-D-alanine + ADP + phosphate + H(+) [RHEA:28374]
Member: phospho-N-acetylmuramoyl-pentapeptide-transferase (EC 2.7.8.13). Genes: mraY (D1013_05755, A0A3G2L3W8)
  UDP-N-acetyl-alpha-D-muramoyl-L-alanyl-gamma-D-glutamyl-meso-2,6-diaminopimeloyl-D-alanyl-D-alanine + di-trans,octa-cis-undecaprenyl phosphate = di-trans,octa-cis-undecaprenyl diphospho-N-acetyl-alpha-D-muramoyl-L-alanyl-D-glutamyl-meso-2,6-diaminopimeloyl-D-alanyl-D-alanine + UMP [RHEA:28386]
Member: undecaprenyldiphospho-muramoylpentapeptide beta-N-acetylglucosaminyltransferase (EC 2.4.1.227). Genes: murG (D1013_05770, A0A3G2L3R9)
  di-trans,octa-cis-undecaprenyl diphospho-N-acetyl-alpha-D-muramoyl-L-alanyl-D-glutamyl-meso-2,6-diaminopimeloyl-D-alanyl-D-alanine + UDP-N-acetyl-alpha-D-glucosamine = di-trans,octa-cis-undecaprenyl diphospho-[N-acetyl-alpha-D-glucosaminyl-(1->4)]-N-acetyl-alpha-D-muramoyl-L-alanyl-D-glutamyl-meso-2,6-diaminopimeloyl-D-alanyl-D-alanine + UDP + H(+) [RHEA:31227]
